One subsystem of EMBL GEMs Bacillus methanolicus MGA3, a genome-scale metabolic model of Bacillus methanolicus MGA3: 5 reactions and 3 genes.
The model file names no subsystems; reactions are grouped by the subsystem or pathway that their identifiers have in BiGG, VMH, KEGG or MetaCyc, so a group may be only a fragment of its pathway.

- H+ + Nitrous oxide + NADH => H2O + NAD+ + Nitrogen in the cytosol. Nitrous oxide reductase (nadh) (EC 1.7.99.6), encoded by WP_004435184.1.
- NADH + 2 Nitric oxide + 2 O2 => H+ + NAD+ + 2 Nitrate in the cytosol. Nitric oxide dioxygenase (EC 1.14.12.17), encoded by WP_004435447.1.
- NADPH + 2 Nitric oxide + 2 O2 => H+ + NADP+ + 2 Nitrate in the cytosol. Nitric oxide dioxygenase (EC 1.14.12.17), encoded by WP_004435447.1.
- 8 H+ + Nitrite + 6 Reduced ferredoxin => 2 H2O + Ammonium + 6 Oxidized ferredoxin in the cytosol. Ferredoxin-Nitrite Reductase (EC 1.7.7.1), encoded by WP_003348082.1.
- 3 Ubiquinol-8 [cytosol] + 2 H+ [periplasm] + Nitrite [periplasm] => 3 Ubiquinone-8 [cytosol] + 2 H2O [periplasm] + Ammonium [periplasm]. Nitrite Reductase (Ubiquinole-8, periplasm), no gene assigned.

Subsystem: Nitrogen metabolism